Terpenoid backbone biosynthesis in Klebsiella michiganensis FDAARGOS 66
Subsystem of AGORA2 Klebsiella michiganensis FDAARGOS 66, a genome-scale metabolic model of Klebsiella michiganensis FDAARGOS 66, version 2.01. It holds 15 reactions and 9 genes.
Reactions are grouped by the subsystem they have in other AGORA2 strains.

reaction | equation | compartment | EC | gene rule | PMID
DXPS: 1-deoxy-D-xylulose 5-phosphate synthase | Glyceraldehyde 3-phosphate + H+ + Pyruvate => CO2 + 1-deoxy-D-xylulose 5-phosphate | cytoplasm | 4.1.3.37 | Klebsiella_michiganensis_FDAARGOS_66__.RAST.CDS.3199 | -
DXPRIr: 1-deoxy-D-xylulose reductoisomerase, reversible | 1-deoxy-D-xylulose 5-phosphate + H+ + NADPH <=> 2-C-methyl-D-erythritol 4-phosphate + NADP+ | cytoplasm | 1.1.1.267 | Klebsiella_michiganensis_FDAARGOS_66__.RAST.CDS.2962 | -
MEPCT: 2-C-methyl-D-erythritol 4-phosphate cytidylyltransferase | 2-C-methyl-D-erythritol 4-phosphate + CTP + H+ => 4-(cytidine 5-diphospho)-2-C-methyl-D-erythritol + Diphosphate | cytoplasm | 2.7.7.60 | Klebsiella_michiganensis_FDAARGOS_66__.RAST.CDS.756 | -
CDPMEK: 4-(cytidine 5-diphospho)-2-C-methyl-D-erythritol kinase | 4-(cytidine 5-diphospho)-2-C-methyl-D-erythritol + ATP => 2-phospho-4-(cytidine 5-diphospho)-2-C-methyl-D-erythritol + ADP + H+ | cytoplasm | 2.7.1.148 | Klebsiella_michiganensis_FDAARGOS_66__.RAST.CDS.5548 | -
MECDPS: 2-C-methyl-D-erythritol 2,4-cyclodiphosphate synthase | 2-phospho-4-(cytidine 5-diphospho)-2-C-methyl-D-erythritol => 2-C-methyl-D-erythritol 2,4-cyclodiphosphate + CMP | cytoplasm | 4.6.1.12 | Klebsiella_michiganensis_FDAARGOS_66__.RAST.CDS.755 | -
MECDPDH2: 2C-methyl-D-erythritol 2,4 cyclodiphosphate dehydratase | 2-C-methyl-D-erythritol 2,4-cyclodiphosphate + NADH => 1-hydroxy-2-methyl-2-(E)-butenyl 4-diphosphate + H2O + NAD+ | cytoplasm | 1.17.7.1 | Klebsiella_michiganensis_FDAARGOS_66__.RAST.CDS.6340 | -
DMPPS: 1-hydroxy-2-methyl-2-(E)-butenyl 4-diphosphate reductase (dmpp) | 1-hydroxy-2-methyl-2-(E)-butenyl 4-diphosphate + H+ + NADH => Dimethylallyl diphosphate + H2O + NAD+ | cytoplasm | 1.17.1.2 | Klebsiella_michiganensis_FDAARGOS_66__.RAST.CDS.2768 | -
DMPPS2r: 4-hydroxy-3-methylbut-2-enyl diphosphate reductase (NADP), reversible | 1-hydroxy-2-methyl-2-(E)-butenyl 4-diphosphate + H+ + NADPH <=> Dimethylallyl diphosphate + H2O + NADP+ | cytoplasm | 1.17.1.2 | Klebsiella_michiganensis_FDAARGOS_66__.RAST.CDS.2768 | -
IPDPS: 1-hydroxy-2-methyl-2-(E)-butenyl 4-diphosphate reductase (ipdp) | 1-hydroxy-2-methyl-2-(E)-butenyl 4-diphosphate + H+ + NADH => H2O + Isopentenyl diphosphate + NAD+ | cytoplasm | 1.17.1.2 | Klebsiella_michiganensis_FDAARGOS_66__.RAST.CDS.2768 | -
GGTT: geranylgeranyltranstransferase | 2-trans,6-trans,10-trans-geranylgeranyl diphosphate(3-) + Isopentenyl diphosphate => all-trans-Pentaprenyl diphosphate + Diphosphate | cytoplasm | 2.5.1.81 | Klebsiella_michiganensis_FDAARGOS_66__.RAST.CDS.1321 | -
PPTT: trans-pentaprenyltranstransferase | Isopentenyl diphosphate + all-trans-Pentaprenyl diphosphate => all-trans-Hexaprenyl diphosphate + Diphosphate | cytoplasm | 2.5.1.90 | Klebsiella_michiganensis_FDAARGOS_66__.RAST.CDS.1321 | -
HEXTT: trans-hexaprenyltranstransferase | all-trans-Hexaprenyl diphosphate + Isopentenyl diphosphate => all-trans-Heptaprenyl diphosphate + Diphosphate | cytoplasm | 2.5.1.30 | Klebsiella_michiganensis_FDAARGOS_66__.RAST.CDS.1321 | -
HETT: all-trans-Heptaprenyltransferase | all-trans-Heptaprenyl diphosphate + Isopentenyl diphosphate => all-trans-Octaprenyl diphosphate + Diphosphate | cytoplasm | 2.5.1.90 | Klebsiella_michiganensis_FDAARGOS_66__.RAST.CDS.1321 | -
IPDPS2: isopentenyl-diphosphateNAD(P)+ oxidoreductase | 1-hydroxy-2-methyl-2-(E)-butenyl 4-diphosphate + H+ + NADPH => H2O + Isopentenyl diphosphate + NADP+ | cytoplasm | 1.17.1.2 | Klebsiella_michiganensis_FDAARGOS_66__.RAST.CDS.2768 | -
SDPNPT: solanesyl-diphosphate:4-hydroxybenzoate nonaprenyltransferase | 4-hydroxybenzoate + all-trans-Nonaprenyl diphosphate; solanesyl diphosphate <=> Nonaprenyl-4-hydroxybenzoate + Diphosphate | cytoplasm | - | Klebsiella_michiganensis_FDAARGOS_66__.RAST.CDS.2247 | -